EMBL GEMs Pasteurella skyensis DSM 24204: Transport
Organism: Pasteurella skyensis DSM 24204
52 reactions and 54 genes.
The model file names no subsystems; reactions are grouped by the subsystem or pathway that their identifiers have in BiGG, VMH, KEGG or MetaCyc, so a group may be only a fragment of its pathway.

1. 2  hydroxymethyl phenol transport inout via proton symport
   H+ [extracellular space] + 2 Hydroxymethyl phenol [extracellular space] <-> H+ [cytosol] + 2 Hydroxymethyl phenol [cytosol]

2. 2 Phosphoglycolate transport inout via proton symport
   H+ [extracellular space] + 2-Phosphoglycolate [extracellular space] <-> 2-Phosphoglycolate [cytosol] + H+ [cytosol]

3. 4-hydroxy-L-threonine transport
   4-Hydroxy-L-threonine [extracellular space] <-> 4-Hydroxy-L-threonine [periplasm]
   Genes: mak [WP_090920727_1]

4. N-Acetyl-D-glucosamine transport via PEP:Pyr PTS
   Phosphoenolpyruvate [cytosol] + N-Acetyl-D-glucosamine [extracellular space] -> N-Acetyl-D-glucosamine 6-phosphate [cytosol] + Pyruvate [cytosol]
   Genes: (ptsI [WP_090920297_1] and A6B44_RS08260 [WP_090920300_1] and A6B44_RS08750 [WP_090922026_1]) or (crr [WP_090920294_1] and ptsI [WP_090920297_1] and A6B44_RS08260 [WP_090920300_1] and ptsG [WP_090920856_1])

5. Adenosine transport in via proton symport
   Adenosine [extracellular space] + H+ [extracellular space] -> Adenosine [cytosol] + H+ [cytosol]
   Genes: A6B44_RS07120 [WP_090923346_1]

6. Cadminum transport out via antiport
   Cadmium [cytosol] + H+ [extracellular space] + Potassium [extracellular space] -> H+ [cytosol] + Potassium [cytosol] + Cadmium [extracellular space]

7. Cellobiose transport via PEP:Pyr PTS
   Phosphoenolpyruvate [cytosol] + Cellobiose [extracellular space] -> Pyruvate [periplasm] + 6pgg c [cytosol]
   Genes: A6B44_RS09290 [WP_090920638_1]

8. Citrulline reversible transport via proton symport
   H+ [extracellular space] + L-Citrulline [extracellular space] <-> L-Citrulline [cytosol] + H+ [cytosol]

9. Citrate transport in via Ni complex
   Citrate [extracellular space] + H+ [extracellular space] + Nickel [extracellular space] -> Citrate [cytosol] + H+ [cytosol] + Nickel [cytosol]

10. L cystine transport via ABC system
   ATP [cytosol] + H2O [cytosol] + L-Cystathionine [extracellular space] -> ADP [cytosol] + L-Cystathionine [cytosol] + H+ [cytosol] + Phosphate [cytosol]

11. Cytidine transport in via proton symport
   Cytidine [extracellular space] + H+ [extracellular space] -> Cytidine [cytosol] + H+ [cytosol]
   Genes: A6B44_RS07120 [WP_090923346_1]

12. D-alanine transport via proton symport
   D-Alanine [extracellular space] + H+ [extracellular space] <-> D-Alanine [cytosol] + H+ [cytosol]
   Genes: A6B44_RS07235 [WP_090922898_1]

13. Iron (II) transport via ABC system
   ATP [cytosol] + H2O [cytosol] + Fe2+ [extracellular space] -> ADP [cytosol] + Fe2+ [cytosol] + H+ [cytosol] + Phosphate [cytosol]
   Genes: era [WP_090921202_1]

14. D-fructose transport via PEP:Pyr PTS
   Phosphoenolpyruvate [cytosol] + D-Fructose [extracellular space] -> D-Fructose 1-phosphate [cytosol] + Pyruvate [cytosol]

15. D-galactose transport via ABC system, EC 3.6.3.17
   ATP [cytosol] + H2O [cytosol] + D-Galactose [extracellular space] -> ADP [cytosol] + D-Galactose [cytosol] + H+ [cytosol] + Phosphate [cytosol]
   Genes: mglC [WP_090922765_1] and WP_090922767.1 and mglB [WP_090922770_1]

16. D-glucose transport via PEP:Pyr PTS
   Phosphoenolpyruvate [cytosol] + D-Glucose [extracellular space] -> D-Glucose 6-phosphate [cytosol] + Pyruvate [cytosol]
   Genes: crr [WP_090920294_1] and ptsI [WP_090920297_1] and A6B44_RS08260 [WP_090920300_1] and ptsG [WP_090920856_1]

17. L glutamate transport via proton symport  reversible
   L-Glutamate [extracellular space] + H+ [extracellular space] <-> L-Glutamate [cytosol] + H+ [cytosol]
   Genes: A6B44_RS03185 [WP_090921338_1]

18. Na+/glutamate symport
   L-Glutamate [extracellular space] + Sodium [extracellular space] -> L-Glutamate [cytosol] + Sodium [cytosol]
   Genes: A6B44_RS03185 [WP_090921338_1]

19. Glycine betaine transport via proton symport, reversible
   Glycine betaine [extracellular space] + H+ [extracellular space] <-> Glycine betaine [cytosol] + H+ [cytosol]
   Genes: A6B44_RS00265 [WP_090921033_1] or A6B44_RS00490 [WP_090921109_1]

20. Hexadecanoate transport via proton symport
   H+ [extracellular space] + Hexadecanoate (n-C16:0) [extracellular space] -> H+ [cytosol] + Hexadecanoate (n-C16:0) [cytosol]
   Genes: A6B44_RS07345 [WP_090922937_1]

21. Hexadecanoate transport via proton symport
   H+ [periplasm] + Hexadecanoate (n-C16:0) [periplasm] -> H+ [cytosol] + Hexadecanoate (n-C16:0) [cytosol]
   Genes: A6B44_RS02910 [WP_090921285_1] or A6B44_RS07345 [WP_090922937_1]

22. Mercury transport
   Hg2+ [extracellular space] <-> Hg2+ [cytosol]

23. Ydroxyphenylacetate transport in via proton symporter
   H+ [extracellular space] + 4-Hydroxyphenylacetate [extracellular space] <-> H+ [cytosol] + 4-Hydroxyphenylacetate [cytosol]

24. L isoleucine reversible transport via proton symport
   H+ [extracellular space] + L-Isoleucine [extracellular space] <-> H+ [cytosol] + L-Isoleucine [cytosol]
   Genes: brnQ [WP_090920496_1]

25. Lactose transport via PEP:Pyr PTS
   Phosphoenolpyruvate [cytosol] + Lactose [extracellular space] -> Pyruvate [cytosol] + Lactose-6-phosphate [cytosol]

26. L leucine reversible transport via proton symport
   H+ [extracellular space] + L-Leucine [extracellular space] <-> H+ [cytosol] + L-Leucine [cytosol]
   Genes: brnQ [WP_090920496_1]

27. Malate HNa lactate antiporter
   L-Lactate [cytosol] + Sodium [cytosol] + 2 H+ [extracellular space] + L-Malate [extracellular space] -> 2 H+ [cytosol] + L-Malate [cytosol] + L-Lactate [extracellular space] + Sodium [extracellular space]
   Genes: A6B44_RS03900 [WP_090923091_1]

28. L-methionine transport via ABC system
   ATP [cytosol] + H2O [cytosol] + L-Methionine [extracellular space] -> ADP [cytosol] + H+ [cytosol] + L-Methionine [cytosol] + Phosphate [cytosol]
   Genes: A6B44_RS03005 [WP_090921303_1] and A6B44_RS03010 [WP_090921304_1] and metN [WP_090921352_1]

29. Manganese transport in via proton symport
   H+ [extracellular space] + Mn2+ [extracellular space] -> H+ [cytosol] + Mn2+ [cytosol]
   Genes: A6B44_RS01655 [WP_090921567_1]

30. NADH: quinone oxidoreductas, NQR-type
   4 H+ [cytosol] + Sodium [cytosol] + NADH [cytosol] + Ubiquinone-8 [cytosol] -> NAD+ [cytosol] + Ubiquinol-8 [cytosol] + 3 H+ [periplasm] + Sodium [periplasm]
   Genes: A6B44_RS06695 [WP_090919204_1] and A6B44_RS06690 [WP_090919208_1] and A6B44_RS06685 [WP_090919212_1] and A6B44_RS06680 [WP_090919215_1] and nqrE [WP_090919218_1] and nqrF [WP_090919221_1]

31. Sodium proton antiporter (H:NA is 2)
   Sodium [cytosol] + 2 H+ [extracellular space] -> 2 H+ [cytosol] + Sodium [extracellular space]
   Genes: A6B44_RS06725 [WP_090919182_1] or nhaA [WP_090920787_1]

32. Octadecanoate transport via proton symport
   H+ [extracellular space] + Octadecanoate (n-C18:0) [extracellular space] -> H+ [cytosol] + Octadecanoate (n-C18:0) [cytosol]
   Genes: A6B44_RS07345 [WP_090922937_1]

33. Octadecanoate transport via proton symport
   H+ [periplasm] + Octadecanoate (n-C18:0) [periplasm] -> H+ [cytosol] + Octadecanoate (n-C18:0) [cytosol]
   Genes: A6B44_RS02525 [WP_090921720_1]

34. Octadecenoate transport via proton symport
   H+ [periplasm] + Octadecenoate (n-C18:1) [periplasm] -> H+ [cytosol] + Octadecenoate (n-C18:1) [cytosol]
   Genes: A6B44_RS02525 [WP_090921720_1]

35. Putrescine transport via ABC system, EC 3.6.3.31
   ATP [cytosol] + H2O [cytosol] + Putrescine [extracellular space] -> ADP [cytosol] + H+ [cytosol] + Phosphate [cytosol] + Putrescine [cytosol]
   Genes: WP_090921173.1 and potA [WP_090921778_1] and potB [WP_090921780_1] and potC [WP_090921781_1]

36. Riboflavin transport in via proton symport
   H+ [extracellular space] + Riboflavin [extracellular space] -> H+ [cytosol] + Riboflavin [cytosol]

37. Ferredoxin:NAD oxidoreductase ( 2 protons traslocation)
   3 H+ [cytosol] + NAD+ [cytosol] + Ferredoxin (reduced form 4:2) [cytosol] -> NADH [cytosol] + 2 H+ [extracellular space] + Ferredoxin (oxidized form 4:2) [cytosol]
   Genes: rsxA [WP_090923003_1] and rsxB [WP_090923005_1] and rsxC [WP_090923007_1] and rsxD [WP_090923010_1] and rsxG [WP_090923012_1] and A6B44_RS01165 [WP_090923014_1]

38. L serine reversible transport via proton symport
   H+ [extracellular space] + L-Serine [extracellular space] <-> H+ [cytosol] + L-Serine [cytosol]
   Genes: A6B44_RS00615 [WP_090921159_1]

39. Sulfate transport in via proton symport
   H+ [extracellular space] + Sulfate [extracellular space] -> H+ [cytosol] + Sulfate [cytosol]
   Genes: A6B44_RS01870 [WP_090921488_1]

40. Spermidine transport via ABC system, EC 3.6.3.31
   ATP [cytosol] + H2O [cytosol] + Spermidine [extracellular space] -> ADP [cytosol] + H+ [cytosol] + Phosphate [cytosol] + Spermidine [cytosol]
   Genes: WP_090921173.1 and potA [WP_090921778_1] and potB [WP_090921780_1] and potC [WP_090921781_1]

41. Sulfur diffusion
   Sulfur [extracellular space] <-> Sulfur [cytosol]
   Genes: none (spontaneous)

42. Succinate efflux via proton symport
   H+ [cytosol] + Succinate [cytosol] -> H+ [extracellular space] + Succinate [extracellular space]
   Genes: dcuC [WP_090921748_1]

43. Thiamine transport via ABC system
   ATP [cytosol] + H2O [cytosol] + Thiamin [extracellular space] -> ADP [cytosol] + H+ [cytosol] + Phosphate [cytosol] + Thiamin [cytosol]
   Genes: thiP [WP_090920303_1] and thiQ [WP_090920306_1] and thiB [WP_090921731_1]

44. Thymidine transport in via proton symport
   H+ [extracellular space] + Thymidine [extracellular space] -> H+ [cytosol] + Thymidine [cytosol]
   Genes: A6B44_RS07120 [WP_090923346_1]

45. L tryptophan reversible transport via proton symport
   H+ [extracellular space] + L-Tryptophan [extracellular space] <-> H+ [cytosol] + L-Tryptophan [cytosol]
   Genes: A6B44_RS03375 [WP_090922463_1]

46. Tetradecanoate transport via proton symport
   H+ [extracellular space] + Tetradecanoate (n-C14:0) [extracellular space] -> H+ [cytosol] + Tetradecanoate (n-C14:0) [cytosol]
   Genes: A6B44_RS07345 [WP_090922937_1]

47. L tyrosine reversible transport via proton symport
   H+ [extracellular space] + L-Tyrosine [extracellular space] <-> H+ [cytosol] + L-Tyrosine [cytosol]
   Genes: A6B44_RS04705 [WP_090920968_1]

48. Uracil transport in via proton symport
   H+ [extracellular space] + Uracil [extracellular space] -> H+ [cytosol] + Uracil [cytosol]
   Genes: A6B44_RS06160 [WP_090919497_1]

49. L valine reversible transport via proton symport
   H+ [extracellular space] + L-Valine [extracellular space] <-> H+ [cytosol] + L-Valine [cytosol]
   Genes: brnQ [WP_090920496_1]

50. Xanthine transport in via proton symport
   H+ [extracellular space] + Xanthine [extracellular space] -> H+ [cytosol] + Xanthine [cytosol]
   Genes: A6B44_RS06095 [WP_090919533_1]

51. Formate transport in via proton symport
   Formate [extracellular space] + H+ [extracellular space] -> Formate [cytosol] + H+ [cytosol]
   Genes: focA [WP_090920524_1]

52. Formate transport via diffusion
   Formate [cytosol] -> Formate [extracellular space]
   Genes: focA [WP_090920524_1]